Organism: Salinimicrobium catena. Proteins placed by automatic annotation (unreviewed entries).

Sub-pathway: dUMP from dCTP (dUTP route)
Step 2 of 2: dUTP diphosphatase (EC 3.6.1.23). Genes: dut (SAMN04488034_101397, A0A1H5ID34)
  dUTP + H2O = dUMP + diphosphate + H(+) [RHEA:10248]

Pathway: dUMP biosynthesis (pyrimidine metabolism) in Salinimicrobium catena.
